Protein biosynthesis > aminoacyl-tRNA synthetase activities > arginine-tRNA ligase
Triticum turgidum, MapMan bin assignment (PLAZA 5.0)

Identifier: 17.2.2
Parent bin: Protein biosynthesis > aminoacyl-tRNA synthetase activities

Genes assigned to this bin (4):
TRITD3Av1G048060 TRITD1Bv1G055520 TRITD1Av1G045090 TRITD3Bv1G056030
